L-cysteine biosynthesis in Advenella incenata

Class: Amino-acid biosynthesis. Proteins placed by automatic annotation (unreviewed entries).

Sub-pathway: L-cysteine from L-serine
Step 2 of 2: cysteine synthase (EC 2.5.1.47). Genes: EV681_1917 (A0A4Q7VU78)
  O-acetyl-L-serine + hydrogen sulfide = L-cysteine + acetate [RHEA:14829]
